Biotin metabolism - Australozyma saopauloensis
KEGG pathway asau00780
Organism: Australozyma saopauloensis (Eukaryotes > Fungi > Ascomycetes > Pichiomycetes)
Projected from a reference pathway through KEGG orthologs, so not all of it need apply to this organism.
Class: Metabolism > Metabolism of cofactors and vitamins

Reactions
* Malonyl-[acp] methyl ester => 3-Ketoglutaryl-[acp] methyl ester. Malonyl-[acp] methyl ester + Malonyl-[acyl-carrier protein] <=> 3-Ketoglutaryl-[acp] methyl ester + CO2 + Acyl-carrier protein (R10115, EC 2.3.1.179). Catalysed by 3-oxoacyl-[acyl-carrier-protein] synthase II: CEM1 (88174231).
* 3-Ketoglutaryl-[acp] methyl ester => 3-Hydroxyglutaryl-[acp] methyl ester. 3-Ketoglutaryl-[acp] methyl ester + NADPH + H+ <=> 3-Hydroxyglutaryl-[acp] methyl ester + NADP+ (R10116, EC 1.1.1.100). Catalysed by 3-oxoacyl-[acyl-carrier protein] reductase: PUMCH_000378 (88171447).
* Glutaryl-[acp] methyl ester => 3-Ketopimeloyl-[acp] methyl ester. Glutaryl-[acp] methyl ester + Malonyl-[acyl-carrier protein] <=> 3-Ketopimeloyl-[acp] methyl ester + CO2 + Acyl-carrier protein (R10119, EC 2.3.1.179). Catalysed by 3-oxoacyl-[acyl-carrier-protein] synthase II: CEM1.
* 3-Ketopimeloyl-[acp] methyl ester => 3-Hydroxypimeloyl-[acp] methyl ester. 3-Ketopimeloyl-[acp] methyl ester + NADPH + H+ <=> 3-Hydroxypimeloyl-[acp] methyl ester + NADP+ (R10120, EC 1.1.1.100). Catalysed by 3-oxoacyl-[acyl-carrier protein] reductase: PUMCH_000378.
* Dethiobiotin => Biotin. Dethiobiotin + Sulfur donor + 2 S-Adenosyl-L-methionine + 2 e- + 2 H+ <=> Biotin + 2 L-Methionine + 2 5'-Deoxyadenosine (R01078, EC 2.8.1.6). Catalysed by biotin synthase: BIO2 (88174900).
* Biotin => Biotinyl-5'-AMP. ATP + Biotin <=> Diphosphate + Biotinyl-5'-AMP (R01074, EC 6.3.4.10, 6.3.4.11, 6.3.4.15, 6.3.4.9). Catalysed by biotin---protein ligase: PUMCH_001639 (88172704).
* Biotinyl-5'-AMP => Holo-[carboxylase]. Biotinyl-5'-AMP + Apo-[carboxylase] <=> AMP + Holo-[carboxylase] (R05145, EC 6.3.4.10, 6.3.4.11, 6.3.4.15, 6.3.4.9). Catalysed by biotin---protein ligase: PUMCH_001639.
